Pimeloyl-CoA biosynthesis in Desulfovibrio legallii

Class: Metabolic intermediate metabolism. Proteins placed by automatic annotation (unreviewed entries).

Sub-pathway: pimeloyl-CoA from pimelate
Step 1 of 1: 6-carboxyhexanoate--CoA ligase (EC 6.2.1.14). Genes: SAMN05192586_11162 (A0A1G7NEZ7), bioW (EB812_01625, A0A6H3F7L7)
  heptanedioate + ATP + CoA = 6-carboxyhexanoyl-CoA + AMP + diphosphate [RHEA:14781]
